Organism: Helianthus annuus
Source: MapMan bin assignment (PLAZA 5.0)

Genes assigned to this bin (1):
- HanXRQChr17g0555191

MapMan bin: Multi-process regulation > calcium-dependent signalling > SnRK2-interacting calcium sensor activities > SCS-clade calcium sensor
Identifier: 27.7.3.1
Parent bin: Multi-process regulation > calcium-dependent signalling > SnRK2-interacting calcium sensor activities
